Organism: Phenylobacterium haematophilum. Proteins placed by automatic annotation (unreviewed entries).

Sub-pathway: succinyl-CoA from propanoyl-CoA
Step 1 of 3: propionyl-CoA carboxylase (EC 6.4.1.3). Genes: GGQ61_002853 (A0A840A3N2)
  propanoyl-CoA + hydrogencarbonate + ATP = (S)-methylmalonyl-CoA + ADP + phosphate + H(+) [RHEA:23720]

Pathway: propanoyl-CoA degradation (metabolic intermediate metabolism) in Phenylobacterium haematophilum.
